A KEGG organism pathway
Organism: Phytohabitans flavus (Prokaryotes > Bacteria > Actinomycetota > Phytohabitans)
Derived from the reference map by orthology, which does not show that the pathway is active here.

Reactions:
* Formaldehyde => Formate. Formaldehyde + NAD+ + H2O <=> Formate + NADH + H+ (R00604, EC 1.2.1.46). Catalysed by glutathione-independent formaldehyde dehydrogenase: Pflav_045000.
* Chloroacetaldehyde => Chloroacetic acid. Chloroacetaldehyde + NAD+ + H2O <=> Chloroacetic acid + NADH + H+ (R05286, EC 1.2.1.3). Catalysed by aldehyde dehydrogenase (NAD+): Pflav_012210, Pflav_043120, Pflav_063970, Pflav_063980.
* Chloroacetic acid => Glycolate. Chloroacetic acid + H2O <=> Glycolate + Hydrochloric acid (R05287, EC 3.8.1.3). Catalysed by haloacetate dehalogenase: Pflav_040790, Pflav_040840.
* trans-3-Chloro-2-propene-1-ol => trans-3-Chloroallyl aldehyde. trans-3-Chloro-2-propene-1-ol + NAD+ <=> trans-3-Chloroallyl aldehyde + NADH + H+ (R05233, EC 1.1.1.1). Catalysed by S-(hydroxymethyl)glutathione dehydrogenase / alcohol dehydrogenase: Pflav_043820; alcohol dehydrogenase, propanol-preferring: Pflav_004610, Pflav_033830.
* trans-3-Chloroallyl aldehyde => trans-3-Chloroacrylic acid. trans-3-Chloroallyl aldehyde + H2O <=> trans-3-Chloroacrylic acid + 2 H+ (R05237, EC 1.2.1.3). Catalysed by aldehyde dehydrogenase (NAD+): Pflav_012210, Pflav_043120, Pflav_063970, Pflav_063980.
* cis-3-Chloro-2-propene-1-ol => cis-3-Chloroallyl aldehyde. cis-3-Chloro-2-propene-1-ol + NAD+ <=> cis-3-Chloroallyl aldehyde + NADH + H+ (R05234, EC 1.1.1.1). Catalysed by S-(hydroxymethyl)glutathione dehydrogenase / alcohol dehydrogenase: Pflav_043820; alcohol dehydrogenase, propanol-preferring: Pflav_004610, Pflav_033830.
* cis-3-Chloroallyl aldehyde => cis-3-Chloroacrylic acid. cis-3-Chloroallyl aldehyde + H2O <=> cis-3-Chloroacrylic acid + 2 H+ (R05238, EC 1.2.1.3). Catalysed by aldehyde dehydrogenase (NAD+): Pflav_012210, Pflav_043120, Pflav_063970, Pflav_063980.

This pathway is Chloroalkane and chloroalkene degradation - Phytohabitans flavus.
KEGG pathway pfla00625
Class: Metabolism > Xenobiotics biodegradation and metabolism
